# Phenylalanine, tyrosine and tryptophan biosynthesis - Gemmatimonas aurantiaca
KEGG pathway gau00400
Organism: Gemmatimonas aurantiaca (Prokaryotes > Bacteria > Gemmatimonadota > Gemmatimonas)
The steps and any description are KEGG's general ones. This genome's genes are matched to them by orthology.
Class: Metabolism > Amino acid metabolism

[Tryptophan biosynthesis, chorismate => tryptophan (module M00023, complete in this genome)]
Step 1: Chorismate => Anthranilate. Chorismate + Ammonia <=> Anthranilate + Pyruvate + H2O (R00985, EC 4.1.3.27). Catalysed by anthranilate synthase component I: trpE (GAU_2416); anthranilate synthase component II: trpG (GAU_1628). Alternatively: Chorismate + L-Glutamine <=> Anthranilate + Pyruvate + L-Glutamate (R00986, EC 4.1.3.27). Catalysed by anthranilate synthase component I: trpE; anthranilate synthase component II: trpG.
Step 2: Anthranilate <=> N-(5-Phospho-D-ribosyl)anthranilate. N-(5-Phospho-D-ribosyl)anthranilate + Diphosphate <=> Anthranilate + 5-Phospho-alpha-D-ribose 1-diphosphate (R01073, EC 2.4.2.18). Catalysed by anthranilate phosphoribosyltransferase: trpD (GAU_1727).
Step 3: N-(5-Phospho-D-ribosyl)anthranilate <=> 1-(2-Carboxyphenylamino)-1-deoxy-D-ribulose 5-phosphate (R03509, EC 5.3.1.24). Catalysed by phosphoribosylanthranilate isomerase: trpF (GAU_1724).
Step 4: 1-(2-Carboxyphenylamino)-1-deoxy-D-ribulose 5-phosphate <=> Indoleglycerol phosphate. 1-(2-Carboxyphenylamino)-1-deoxy-D-ribulose 5-phosphate <=> Indoleglycerol phosphate + CO2 + H2O (R03508, EC 4.1.1.48). Catalysed by indole-3-glycerol phosphate synthase: trpC (GAU_1725).
Step 5: Indoleglycerol phosphate <=> L-Tryptophan. L-Serine + Indoleglycerol phosphate <=> L-Tryptophan + D-Glyceraldehyde 3-phosphate + H2O (R02722, EC 4.2.1.20). Catalysed by tryptophan synthase alpha chain: trpA (GAU_1720); tryptophan synthase beta chain: trpB (GAU_1723).

[Phenylalanine biosynthesis, chorismate => phenylpyruvate => phenylalanine (module M00024, complete in this genome)]
Step 1: Chorismate <=> Prephenate (R01715, EC 5.4.99.5). Catalysed by chorismate mutase / prephenate dehydrogenase: tyrA (GAU_1460).
Step 2: Prephenate => Phenylpyruvate. Prephenate <=> Phenylpyruvate + H2O + CO2 (R01373, EC 4.2.1.51). Catalysed by prephenate dehydratase: pheA (GAU_3846).
Step 3: Phenylpyruvate <=> L-Phenylalanine. L-Phenylalanine + 2-Oxoglutarate <=> Phenylpyruvate + L-Glutamate (R00694, EC 2.6.1.1, 2.6.1.57, 2.6.1.9). Catalysed by aspartate aminotransferase: aspC (GAU_0770); histidinol-phosphate aminotransferase: GAU_3800; aromatic-amino-acid transaminase: GAU_0051.

[Tyrosine biosynthesis, chorismate => HPP => tyrosine (module M00025, complete in this genome)]
Step 1: Chorismate <=> Prephenate. Reaction R01715 (tyrA), as in step 1 of module M00024.
Step 2: Prephenate <=> 3-(4-Hydroxyphenyl)pyruvate. Prephenate + NAD+ <=> 3-(4-Hydroxyphenyl)pyruvate + CO2 + NADH + H+ (R01728, EC 1.3.1.12). Catalysed by chorismate mutase / prephenate dehydrogenase: tyrA.
Step 3: 3-(4-Hydroxyphenyl)pyruvate <=> L-Tyrosine. L-Tyrosine + 2-Oxoglutarate <=> 3-(4-Hydroxyphenyl)pyruvate + L-Glutamate (R00734, EC 2.6.1.1, 2.6.1.57, 2.6.1.9). Catalysed by aspartate aminotransferase: aspC; histidinol-phosphate aminotransferase: GAU_3800; aromatic-amino-acid transaminase: GAU_0051.

[Shikimate pathway, phosphoenolpyruvate + erythrose-4P => chorismate (module M00022, partly present)]
Step 1: Phosphoenolpyruvate + D-Erythrose 4-phosphate => 2-Dehydro-3-deoxy-D-arabino-heptonate 7-phosphate. Phosphoenolpyruvate + D-Erythrose 4-phosphate + H2O <=> 2-Dehydro-3-deoxy-D-arabino-heptonate 7-phosphate + Orthophosphate (R01826, EC 2.5.1.54). Catalysed by 3-deoxy-7-phosphoheptulonate synthase: GAU_3216; 3-deoxy-7-phosphoheptulonate synthase: GAU_1191, GAU_3845.
Step 2: 2-Dehydro-3-deoxy-D-arabino-heptonate 7-phosphate => 3-Dehydroquinate. 2-Dehydro-3-deoxy-D-arabino-heptonate 7-phosphate <=> 3-Dehydroquinate + Orthophosphate (R03083, EC 4.2.3.4). Catalysed by 3-dehydroquinate synthase: aroB (GAU_0603).
Step 3: 3-Dehydroquinate <=> 3-Dehydroshikimate. 3-Dehydroquinate <=> 3-Dehydroshikimate + H2O (R03084, EC 4.2.1.10). Catalysed by 3-dehydroquinate dehydratase II: aroQ (GAU_1927).
Step 4: 3-Dehydroshikimate <=> Shikimate. Reaction R02413. No gene is listed for this step.
Step 5: Shikimate => Shikimate 3-phosphate. ATP + Shikimate <=> ADP + Shikimate 3-phosphate (R02412, EC 2.7.1.71). Catalysed by shikimate kinase: aroK (GAU_2511).
Step 6: Shikimate 3-phosphate <=> 5-O-(1-Carboxyvinyl)-3-phosphoshikimate. Phosphoenolpyruvate + Shikimate 3-phosphate <=> Orthophosphate + 5-O-(1-Carboxyvinyl)-3-phosphoshikimate (R03460, EC 2.5.1.19). Catalysed by 3-phosphoshikimate 1-carboxyvinyltransferase: aroA_cmk (GAU_1790).
Step 7: 5-O-(1-Carboxyvinyl)-3-phosphoshikimate => Chorismate. 5-O-(1-Carboxyvinyl)-3-phosphoshikimate <=> Chorismate + Orthophosphate (R01714, EC 4.2.3.5). Catalysed by chorismate synthase: aroC (GAU_2512).

[Further reactions]
Prephenate => L-Arogenate. Oxaloacetate + L-Arogenate <=> L-Aspartate + Prephenate (R01731, EC 2.6.1.57). Catalysed by aromatic-amino-acid transaminase: GAU_0051.
L-Arogenate => L-Phenylalanine. L-Arogenate <=> L-Phenylalanine + H2O + CO2 (R00691, EC 4.2.1.51). Catalysed by prephenate dehydratase: pheA.
Indoleglycerol phosphate <=> Indole. Indoleglycerol phosphate <=> Indole + D-Glyceraldehyde 3-phosphate (R02340, EC 4.2.1.20). Catalysed by tryptophan synthase alpha chain: trpA; tryptophan synthase beta chain: trpB.
Indole => L-Tryptophan. L-Serine + Indole <=> L-Tryptophan + H2O (R00674, EC 4.2.1.20). Catalysed by tryptophan synthase alpha chain: trpA; tryptophan synthase beta chain: trpB.

[Modules complete in this genome]
Tryptophan biosynthesis, chorismate => tryptophan (M00023)
Phenylalanine biosynthesis, chorismate => phenylpyruvate => phenylalanine (M00024)
Tyrosine biosynthesis, chorismate => HPP => tyrosine (M00025)
